Organism: Arboricoccus pini. Proteins placed by automatic annotation (unreviewed entries).

Sub-pathway: 1-deoxy-D-xylulose 5-phosphate from D-glyceraldehyde 3-phosphate and pyruvate
Step 1 of 1: 1-deoxy-D-xylulose-5-phosphate synthase (EC 2.2.1.7). Genes: dxs (SAMN07250955_10263, A0A212QN67)
  D-glyceraldehyde 3-phosphate + pyruvate + H(+) = 1-deoxy-D-xylulose 5-phosphate + CO2 [RHEA:12605]

Pathway: 1-deoxy-D-xylulose 5-phosphate biosynthesis (metabolic intermediate biosynthesis) in Arboricoccus pini.
